A KEGG organism pathway
Organism: Lysobacter enzymogenes M497-1 (Prokaryotes > Bacteria > other Gammaproteobacteria > Lysobacter)
Derived from the reference map by orthology, which does not show that the pathway is active here.

Reactions:
- Daidzin => Daidzein. Daidzin + H2O <=> Daidzein + beta-D-Glucose (R13051, EC 3.2.1.21). Catalysed by beta-glucosidase: LEN_2648, LEN_4821.
- Genistin => Genistein. Genistin + H2O <=> Genistein + beta-D-Glucose (R13052, EC 3.2.1.21). Catalysed by beta-glucosidase: LEN_2648, LEN_4821.
- Isoquercitrin => Quercetin. Isoquercitrin + H2O <=> Quercetin + beta-D-Glucose (R13065, EC 3.2.1.21). Catalysed by beta-glucosidase: LEN_2648, LEN_4821.
- Naringenin 7-O-beta-D-glucoside => Naringenin. Naringenin 7-O-beta-D-glucoside + H2O <=> Naringenin + beta-D-Glucose (R13081, EC 3.2.1.21). Catalysed by beta-glucosidase: LEN_2648, LEN_4821.

The pathway described above: Degradation of flavonoids - Lysobacter enzymogenes M497-1
KEGG pathway lem00946
Class: Metabolism > Biosynthesis of other secondary metabolites

Flavonoids are polyphenolic compounds with the C6-C3-C6 skeleton structure. Natural flavonoids, including their O-glycoside and C-glycoside forms, are synthesized as plant secondary metabolites and thus ubiquitously found in foods of plant origin. Because of the potential health benefits of dietary flavonoids, there has been much interest in characterizing the involvement of gut microbiome and identifying key metabolites and their interactions. For example, equol metabolized from soy products is known to have estrogenic activity.
